(R)-pantothenate biosynthesis in Brenneria salicis ATCC 15712 = DSM 30166

Class: Cofactor biosynthesis. Proteins placed by automatic annotation (unreviewed entries).

Sub-pathway: (R)-pantoate from 3-methyl-2-oxobutanoate
Step 1 of 2: 3-methyl-2-oxobutanoate hydroxymethyltransferase (EC 2.1.2.11). Genes: panB (DES54_11130, A0A366I6K9)
  (6R)-5,10-methylene-5,6,7,8-tetrahydrofolate + 3-methyl-2-oxobutanoate + H2O = 2-dehydropantoate + (6S)-5,6,7,8-tetrahydrofolate [RHEA:11824]
Step 2 of 2: 2-dehydropantoate 2-reductase (EC 1.1.1.169). Genes: DES54_101226 (A0A366ID43)
  (R)-pantoate + NADP(+) = 2-dehydropantoate + NADPH + H(+) [RHEA:16233]

Sub-pathway: beta-alanine from L-aspartate
Step 1 of 1: aspartate 1-decarboxylase (EC 4.1.1.11). Genes: panD (DES54_11128, A0A366I841)
  L-aspartate + H(+) = beta-alanine + CO2 [RHEA:19497]

Sub-pathway: (R)-pantothenate from (R)-pantoate and beta-alanine
Step 1 of 1: pantoate--beta-alanine ligase (AMP-forming) (EC 6.3.2.1). Genes: panC (DES54_11129, A0A366I743)
  (R)-pantoate + beta-alanine + ATP = (R)-pantothenate + AMP + diphosphate + H(+) [RHEA:10912]
